Organism: Oryza sativa Japonica Group

Ligands in cell-cell communication lists:
- Os02g0740700: listed by PlantPhoneDB; from orthologs
- Q67VB1: listed by PlantPhoneDB; from orthologs

Receptor: Q651V0